Ribosome - Neomicrococcus aestuarii
KEGG pathway nae03010
Organism: Neomicrococcus aestuarii (Prokaryotes > Bacteria > Actinomycetota > Neomicrococcus)
Projected from a reference pathway through KEGG orthologs, so not all of it need apply to this organism.
Class: Genetic Information Processing > Translation

## Genes
  BHE16_03735: 16S ribosomal RNA [K01977]
  BHE16_06055: 16S ribosomal RNA [K01977]
  BHE16_07735: 16S ribosomal RNA [K01977]
  BHE16_03730: 23S ribosomal RNA [K01980]
  BHE16_06050: 23S ribosomal RNA [K01980]
  BHE16_07730: 23S ribosomal RNA [K01980]
  rrf (BHE16_03725): 5S ribosomal RNA [K01985]
  rrf (BHE16_06045): 5S ribosomal RNA [K01985]
  rrf (BHE16_07725): 5S ribosomal RNA [K01985]
  BHE16_03275: 30S ribosomal protein S1 [K02945]
  BHE16_04370: 30S ribosomal protein S2 [K02967]
  BHE16_11470: 30S ribosomal protein S3 [K02982]
  BHE16_02335: 30S ribosomal protein S4 [K02986]
  BHE16_11520: 30S ribosomal protein S5 [K02988]
  BHE16_08380: 30S ribosomal protein S6 [K02990]
  BHE16_11420: 30S ribosomal protein S7 [K02992]
  BHE16_11505: 30S ribosomal protein S8 [K02994]
  BHE16_11585: 30S ribosomal protein S9 [K02996]
  BHE16_11435: 30S ribosomal protein S10 [K02946]
  BHE16_11560: 30S ribosomal protein S11 [K02948]
  BHE16_11415: 30S ribosomal protein S12 [K02950]
  BHE16_11555: 30S ribosomal protein S13 [K02952]
  BHE16_10370: 30S ribosomal protein S14 [K02954]
  BHE16_04085: 30S ribosomal protein S15 [K02956]
  BHE16_01775: 30S ribosomal protein S16 [K02959]
  BHE16_11485: 30S ribosomal protein S17 [K02961]
  BHE16_08390: 30S ribosomal protein S18 [K02963]
  BHE16_11460: 30S ribosomal protein S19 [K02965]
  BHE16_02500: 30S ribosomal protein S20 [K02968]
  BHE16_11380: 50S ribosomal protein L1 [K02863]
  BHE16_11455: 50S ribosomal protein L2 [K02886]
  BHE16_11440: 50S ribosomal protein L3 [K02906]
  BHE16_11445: 50S ribosomal protein L4 [K02926]
  BHE16_11500: 50S ribosomal protein L5 [K02931]
  BHE16_11510: 50S ribosomal protein L6 [K02933]
  BHE16_08395: 50S ribosomal protein L9 [K02939]
  BHE16_11385: 50S ribosomal protein L10 [K02864]
  BHE16_11375: 50S ribosomal protein L11 [K02867]
  BHE16_11390: 50S ribosomal protein L7/L12 [K02935]
  BHE16_11580: 50S ribosomal protein L13 [K02871]
  BHE16_11490: 50S ribosomal protein L14 [K02874]
  BHE16_11530: 50S ribosomal protein L15 [K02876]
  BHE16_11475: 50S ribosomal protein L16 [K02878]
  BHE16_11570: 50S ribosomal protein L17 [K02879]
  BHE16_11515: 50S ribosomal protein L18 [K02881]
  BHE16_01795: 50S ribosomal protein L19 [K02884]
  BHE16_03880: 50S ribosomal protein L20 [K02887]
  BHE16_02090: 50S ribosomal protein L21 [K02888]
  BHE16_11465: 50S ribosomal protein L22 [K02890]
  BHE16_11450: 50S ribosomal protein L23 [K02892]
  BHE16_11495: 50S ribosomal protein L24 [K02895]
  BHE16_04960: 50S ribosomal protein L25/general stress protein Ctc [K02897]
  BHE16_02095: 50S ribosomal protein L27 [K02899]
  BHE16_10360: 50S ribosomal protein L28 [K02902]
  BHE16_11480: 50S ribosomal protein L29 [K02904]
  BHE16_11525: 50S ribosomal protein L30 [K02907]
  BHE16_03005: 50S ribosomal protein L31 [K02909]
  BHE16_01610: 50S ribosomal protein L32 [K02911]
  BHE16_10365: 50S ribosomal protein L33 [K02913]
  BHE16_08260: 50S ribosomal protein L34 [K02914]
  BHE16_03885: 50S ribosomal protein L35 [K02916]
